Nucleotide salvage pathway in Peptoniphilus obesi ph1
Subsystem of AGORA2 Peptoniphilus obesi ph1, a genome-scale metabolic model of Peptoniphilus obesi ph1, version 2.01. It holds 4 reactions and 4 genes.
Reactions are grouped by the subsystem they have in other AGORA2 strains.

- Adenine + 5-Phospho-alpha-D-ribose 1-diphosphate -> AMP + Diphosphate in the cytoplasm. Adenine Phosphoribosyltransferase (EC 2.4.2.7, 2.4.2.8), encoded by HGPB_RS01425.
- Guanine + 5-Phospho-alpha-D-ribose 1-diphosphate -> GMP + Diphosphate in the cytoplasm. Guanine Phosphoribosyltransferase (EC 2.4.2.22, 2.4.2.7, 2.4.2.8), encoded by HGPB_RS06395.
- Hypoxanthine + 5-Phospho-alpha-D-ribose 1-diphosphate -> IMP + Diphosphate in the cytoplasm. Hypoxanthine Phosphoribosyltransferase (Hypoxanthine) (EC 2.4.2.8), encoded by HGPB_RS06395.
- 5-Phospho-alpha-D-ribose 1-diphosphate + uracil -> Diphosphate + UMP in the cytoplasm. uracil phosphoribosyltransferase (EC 2.4.2.9), encoded by (HGPB_RS07535 or HGPB_RS04165) and HGPB_RS04165.

Genes: HGPB_RS01425, HGPB_RS06395, HGPB_RS07535, HGPB_RS04165